Pathway: Nicotinate and nicotinamide metabolism - Bombella sp. ESL0368
KEGG pathway bob00760
Organism: Bombella sp. ESL0368 (Prokaryotes > Bacteria > Alphaproteobacteria > Bombella)
Derived from the reference map by orthology, which does not show that the pathway is active here.
Class: Metabolism > Metabolism of cofactors and vitamins

[NAD biosynthesis, aspartate => quinolinate => NAD (module M00115, complete in this genome)]
Step 1: L-Aspartate => Iminoaspartate. L-Aspartate + Oxygen <=> Iminoaspartate + Hydrogen peroxide (R00481, EC 1.4.3.16). Catalysed by L-aspartate oxidase: GN304_06250.
Step 2: Iminoaspartate => Quinolinate. Quinolinate + 2 H2O + Orthophosphate <=> Iminoaspartate + Glycerone phosphate (R04292, EC 2.5.1.72). Catalysed by quinolinate synthase: nadA (GN304_06245).
Step 3: Quinolinate => Nicotinate D-ribonucleotide. Nicotinate D-ribonucleotide + Diphosphate + CO2 <=> Quinolinate + 5-Phospho-alpha-D-ribose 1-diphosphate (R03348, EC 2.4.2.19). Catalysed by nicotinate-nucleotide pyrophosphorylase (carboxylating): nadC (GN304_06255).
Step 4: Nicotinate D-ribonucleotide <=> Deamino-NAD+. ATP + Nicotinate D-ribonucleotide <=> Diphosphate + Deamino-NAD+ (R03005, EC 2.7.7.18). Catalysed by nicotinate-nucleotide adenylyltransferase: GN304_00300.
Step 5: Deamino-NAD+ => NAD+. ATP + Deamino-NAD+ + L-Glutamine + H2O <=> AMP + Diphosphate + NAD+ + L-Glutamate (R00257, EC 6.3.5.1). Catalysed by NAD+ synthase (glutamine-hydrolysing): GN304_00240.

[Further reactions]
* Succinate semialdehyde => Succinate. Succinate semialdehyde + NAD+ + H2O <=> Succinate + NADH + H+ (R00713, EC 1.2.1.16). Catalysed by succinate-semialdehyde dehydrogenase / glutarate-semialdehyde dehydrogenase: GN304_08240.
* Succinate semialdehyde => Succinate. Succinate semialdehyde + NADP+ + H2O <=> Succinate + NADPH + H+ (R00714, EC 1.2.1.16, 1.2.1.79). Catalysed by succinate-semialdehyde dehydrogenase / glutarate-semialdehyde dehydrogenase: GN304_08240.
* Nicotinate D-ribonucleotide <=> Nicotinate. Nicotinate D-ribonucleotide + Diphosphate + ADP + Orthophosphate <=> Nicotinate + 5-Phospho-alpha-D-ribose 1-diphosphate + ATP + H2O + H+ (R01724, EC 6.3.4.21). Catalysed by nicotinate phosphoribosyltransferase: GN304_03010.
* Nicotinamide => Nicotinate. Nicotinamide + H2O <=> Nicotinate + Ammonia (R01268, EC 3.5.1.19). Catalysed by nicotinamidase/pyrazinamidase: GN304_05770.
* Nicotinamide D-ribonucleotide <=> NAD+. ATP + Nicotinamide D-ribonucleotide <=> Diphosphate + NAD+ (R00137, EC 2.7.7.18). Catalysed by nicotinate-nucleotide adenylyltransferase: GN304_00300.
* NAD+ => NADP+. ATP + NAD+ <=> ADP + NADP+ (R00104, EC 2.7.1.23). Catalysed by NAD+ kinase: GN304_06835.

[Modules complete in this genome]
* NAD biosynthesis, aspartate => quinolinate => NAD (M00115)
